A KEGG organism pathway
Organism: Hemicordylus capensis (graceful crag lizard) (Eukaryotes > Animals > Reptiles > Squamata)
Derived from the reference map by orthology, which does not show that the pathway is active here.

[Reactions]
* 1D-myo-Inositol 3-phosphate => myo-Inositol. 1D-myo-Inositol 3-phosphate + H2O <=> myo-Inositol + Orthophosphate (R01187, EC 3.1.3.25). Catalysed by myo-inositol-1(or 4)-monophosphatase: IMPA1 (128323654), IMPA2 (128324318).
* myo-Inositol + CDP-diacylglycerol => 1-Phosphatidyl-D-myo-inositol. CDP-diacylglycerol + myo-Inositol <=> CMP + 1-Phosphatidyl-D-myo-inositol (R01802, EC 2.7.8.11). Catalysed by CDP-diacylglycerol--inositol 3-phosphatidyltransferase: CDIPT (128330640).
* 1-Phosphatidyl-D-myo-inositol => 1,2-Diacyl-sn-glycerol + Inositol 1-phosphate. 1-Phosphatidyl-D-myo-inositol + H2O <=> Inositol 1-phosphate + 1,2-Diacyl-sn-glycerol (R03332, EC 3.1.4.11). Catalysed by phosphatidylinositol phospholipase C, gamma-1: 128324958, PLCG1 (128325331); phosphatidylinositol phospholipase C, delta: PLCD3 (128329471), PLCD1 (128330365), PLCD4 (128340682); phosphatidylinositol phospholipase C, beta: PLCB3 (128337188), PLCB2 (128339357), PLCB4 (128340056), PLCB1 (128340057); phosphatidylinositol phospholipase C, gamma-2: PLCG2 (128334301); phosphatidylinositol phospholipase C, epsilon: PLCE1 (128349516); phosphatidylinositol phospholipase C, zeta: 128328017, 128328328.
* Inositol 1-phosphate => myo-Inositol. Inositol 1-phosphate + H2O <=> myo-Inositol + Orthophosphate (R01185, EC 3.1.3.25). Catalysed by myo-inositol-1(or 4)-monophosphatase: IMPA1, IMPA2.
* 1,2-Diacyl-sn-glycerol => Phosphatidate. ATP + 1,2-Diacyl-sn-glycerol <=> ADP + Phosphatidate (R02240, EC 2.7.1.107). Catalysed by diacylglycerol kinase (ATP): DGKI (128326125), DGKB (128329949), 128335414, DGKQ (128342759), DGKE (128345264), DGKA (128346466), DGKZ (128349389), DGKG (128350321), DGKH (128350731), DGKD (128351236).
* Phosphatidate => CDP-diacylglycerol. CTP + Phosphatidate <=> Diphosphate + CDP-diacylglycerol (R01799, EC 2.7.7.41). Catalysed by phosphatidate cytidylyltransferase: CDS1 (128327232), CDS2 (128333598).
* 1-Phosphatidyl-D-myo-inositol => 1-Phosphatidyl-1D-myo-inositol 4-phosphate. ATP + 1-Phosphatidyl-D-myo-inositol <=> ADP + 1-Phosphatidyl-1D-myo-inositol 4-phosphate (R03361, EC 2.7.1.67). Catalysed by phosphatidylinositol 4-kinase A: PI4KA (128337848); phosphatidylinositol 4-kinase type 2: PI4K2B (128328149), PI4K2A (128352164); phosphatidylinositol 4-kinase B: PI4KB (128337321).
* 1-Phosphatidyl-1D-myo-inositol 4-phosphate => 1-Phosphatidyl-D-myo-inositol 4,5-bisphosphate. ATP + 1-Phosphatidyl-1D-myo-inositol 4-phosphate <=> ADP + 1-Phosphatidyl-D-myo-inositol 4,5-bisphosphate (R03469, EC 2.7.1.68). Catalysed by 1-phosphatidylinositol-4-phosphate 5-kinase: PIP5K1A (128337222), PIP5K1C (128343504), PIP5K1B (128346677).
* 1-Phosphatidyl-D-myo-inositol 4,5-bisphosphate => D-myo-Inositol 1,4,5-trisphosphate + 1,2-Diacyl-sn-glycerol. 1-Phosphatidyl-D-myo-inositol 4,5-bisphosphate + H2O <=> D-myo-Inositol 1,4,5-trisphosphate + 1,2-Diacyl-sn-glycerol (R03435, EC 3.1.4.11). Catalysed by phosphatidylinositol phospholipase C, gamma-1: 128324958, PLCG1; phosphatidylinositol phospholipase C, delta: PLCD3, PLCD1, PLCD4; phosphatidylinositol phospholipase C, beta: PLCB3, PLCB2, PLCB4, PLCB1; phosphatidylinositol phospholipase C, gamma-2: PLCG2; phosphatidylinositol phospholipase C, epsilon: PLCE1; phosphatidylinositol phospholipase C, zeta: 128328017, 128328328.
* D-myo-Inositol 1,4,5-trisphosphate => 1D-myo-Inositol 1,4-bisphosphate. D-myo-Inositol 1,4,5-trisphosphate + H2O <=> 1D-myo-Inositol 1,4-bisphosphate + Orthophosphate (R03394, EC 3.1.3.56). Catalysed by inositol polyphosphate 5-phosphatase INPP5A: INPP5A (128350161).
* 1D-myo-Inositol 1,4-bisphosphate => myo-Inositol 4-phosphate. 1D-myo-Inositol 1,3,4-trisphosphate + H2O <=> D-myo-Inositol 3,4-bisphosphate + Orthophosphate (R03427, EC 3.1.3.57). Catalysed by inositol polyphosphate 1-phosphatase: INPP1 (128342201).
* myo-Inositol 4-phosphate => myo-Inositol. myo-Inositol 4-phosphate + H2O <=> myo-Inositol + Orthophosphate (R01186, EC 3.1.3.25). Catalysed by myo-inositol-1(or 4)-monophosphatase: IMPA1, IMPA2.
* D-myo-Inositol 1,4,5-trisphosphate => 1D-myo-Inositol 1,3,4,5-tetrakisphosphate. ATP + D-myo-Inositol 1,4,5-trisphosphate <=> ADP + 1D-myo-Inositol 1,3,4,5-tetrakisphosphate (R03433, EC 2.7.1.127). Catalysed by 1D-myo-inositol-triphosphate 3-kinase: ITPKC (128333071), ITPKA (128334260), ITPKB (128349886).
* 1D-myo-Inositol 1,3,4,5-tetrakisphosphate => 1D-myo-Inositol 1,3,4-trisphosphate. 1D-myo-Inositol 1,3,4,5-tetrakisphosphate + H2O <=> 1D-myo-Inositol 1,3,4-trisphosphate + Orthophosphate (R03430, EC 3.1.3.56). Catalysed by inositol polyphosphate 5-phosphatase INPP5A: INPP5A.
* 1D-myo-Inositol 1,3,4-trisphosphate => D-myo-Inositol 3,4-bisphosphate. 1D-myo-Inositol 1,4-bisphosphate + H2O <=> myo-Inositol 4-phosphate + Orthophosphate (R03393, EC 3.1.3.57). Catalysed by inositol polyphosphate 1-phosphatase: INPP1.
* 1D-myo-Inositol 1,3,4-trisphosphate => 1D-myo-Inositol 1,3,4,6-tetrakisphosphate. ATP + 1D-myo-Inositol 1,3,4-trisphosphate <=> ADP + 1D-myo-Inositol 1,3,4,6-tetrakisphosphate (R03429, EC 2.7.1.159). Catalysed by inositol-1,3,4-trisphosphate 5/6-kinase / inositol-tetrakisphosphate 1-kinase: ITPK1 (128329708).
* 1D-myo-Inositol 1,3,4,6-tetrakisphosphate => 1D-myo-Inositol 1,3,4,5,6-pentakisphosphate. ATP + 1D-myo-Inositol 1,3,4,6-tetrakisphosphate <=> ADP + 1D-myo-Inositol 1,3,4,5,6-pentakisphosphate (R03478, EC 2.7.1.140). Catalysed by inositol-polyphosphate multikinase: IPMK (128349086).
* 1D-myo-Inositol 1,3,4,5,6-pentakisphosphate => Phytic acid. Phytic acid + ADP <=> 1D-myo-Inositol 1,3,4,5,6-pentakisphosphate + ATP (R05202, EC 2.7.1.158). Catalysed by inositol-pentakisphosphate 2-kinase: IPPK (128347044).
* Phytic acid => 1-Diphosinositol pentakisphosphate. ATP + Phytic acid <=> ADP + 1-Diphosinositol pentakisphosphate (R05799, EC 2.7.4.24). Catalysed by inositol-hexakisphosphate/diphosphoinositol-pentakisphosphate 1-kinase: PPIP5K1 (128334912), PPIP5K2 (128346994).
* 1-Diphosinositol pentakisphosphate => 1D-myo-Inositol 1,5-bis(diphosphate) 2,3,4,6-tetrakisphosphate. ATP + 1-Diphosinositol pentakisphosphate <=> ADP + 1D-myo-Inositol 1,5-bis(diphosphate) 2,3,4,6-tetrakisphosphate (R10548, EC 2.7.4.21). Catalysed by inositol-hexakisphosphate 5-kinase: IP6K2 (128344502), IP6K1 (128344649), IP6K3 (128352944).
* Phytic acid => 5-PP-InsP5. ATP + Phytic acid <=> ADP + 5-PP-InsP5 (R09087, EC 2.7.4.21). Catalysed by inositol-hexakisphosphate 5-kinase: IP6K2, IP6K1, IP6K3.
* 5-PP-InsP5 => 1D-myo-Inositol 1,5-bis(diphosphate) 2,3,4,6-tetrakisphosphate. ATP + 5-PP-InsP5 <=> ADP + 1D-myo-Inositol 1,5-bis(diphosphate) 2,3,4,6-tetrakisphosphate (R08964, EC 2.7.4.24). Catalysed by inositol-hexakisphosphate/diphosphoinositol-pentakisphosphate 1-kinase: PPIP5K1, PPIP5K2.
* 1D-myo-Inositol 1,3,4-trisphosphate => D-myo-Inositol 1,3-bisphosphate. 1D-myo-Inositol 1,3,4-trisphosphate + H2O <=> D-myo-Inositol 1,3-bisphosphate + Orthophosphate (R10950, EC 3.1.3.66). Catalysed by inositol polyphosphate-4-phosphatase: INPP4B (128326689), INPP4A (128349555).
* D-myo-Inositol 1,3-bisphosphate => Inositol 1-phosphate. D-myo-Inositol 1,3-bisphosphate + H2O <=> Inositol 1-phosphate + Orthophosphate (R03330, EC 3.1.3.64). Catalysed by myotubularin: MTM1 (128335530).
* 1D-myo-Inositol 1,3,4,5-tetrakisphosphate => 1D-myo-Inositol 1,3,4,5,6-pentakisphosphate. ATP + 1D-myo-Inositol 1,3,4,5-tetrakisphosphate <=> ADP + 1D-myo-Inositol 1,3,4,5,6-pentakisphosphate (R10953, EC 2.7.1.151). Catalysed by inositol-polyphosphate multikinase: IPMK.
* D-myo-Inositol 1,4,5-trisphosphate => 1D-myo-Inositol 1,4,5,6-tetrakisphosphate. ATP + D-myo-Inositol 1,4,5-trisphosphate <=> ADP + 1D-myo-Inositol 1,4,5,6-tetrakisphosphate (R05800, EC 2.7.1.151). Catalysed by inositol-polyphosphate multikinase: IPMK.
* 1D-myo-Inositol 1,4,5,6-tetrakisphosphate => 1D-myo-Inositol 1,3,4,5,6-pentakisphosphate. ATP + 1D-myo-Inositol 1,4,5,6-tetrakisphosphate <=> ADP + 1D-myo-Inositol 1,3,4,5,6-pentakisphosphate (R05801, EC 2.7.1.151). Catalysed by inositol-polyphosphate multikinase: IPMK.
* 1-Phosphatidyl-D-myo-inositol 4,5-bisphosphate => 1-Phosphatidyl-1D-myo-inositol 4-phosphate. 1-Phosphatidyl-D-myo-inositol 4,5-bisphosphate + H2O <=> 1-Phosphatidyl-1D-myo-inositol 4-phosphate + Orthophosphate (R04404, EC 3.1.3.36). Catalysed by inositol polyphosphate 5-phosphatase INPP5B/F: INPP5B (128333295), OCRL (128335454); inositol polyphosphate 5-phosphatase INPP5E: INPP5E (128338911); synaptojanin: SYNJ2 (128344267), SYNJ1 (128350229).
* 1-Phosphatidyl-1D-myo-inositol 4-phosphate => 1-Phosphatidyl-1D-myo-inositol 3,4-bisphosphate. ATP + 1-Phosphatidyl-1D-myo-inositol 4-phosphate <=> ADP + 1-Phosphatidyl-1D-myo-inositol 3,4-bisphosphate (R05795, EC 2.7.1.154). Catalysed by phosphatidylinositol-4-phosphate 3-kinase: PIK3C2B (128323919), PIK3C2A (128345395); phosphoinositide-3-kinase regulatory subunit alpha/beta/delta: PIK3R3 (128324386), PIK3R1 (128344776), PIK3R2 (128346633).
* 1-Phosphatidyl-1D-myo-inositol 3,4-bisphosphate => 1-Phosphatidyl-1D-myo-inositol 3-phosphate. D-myo-Inositol 3,4-bisphosphate + H2O <=> 1D-myo-Inositol 3-phosphate + Orthophosphate (R04372, EC 3.1.3.66). Catalysed by inositol polyphosphate-4-phosphatase: INPP4B, INPP4A.
* 1-Phosphatidyl-1D-myo-inositol 3-phosphate => 1-Phosphatidyl-D-myo-inositol. 1-Phosphatidyl-1D-myo-inositol 3-phosphate + H2O <=> 1-Phosphatidyl-D-myo-inositol + Orthophosphate (R03363, EC 3.1.3.64, 3.1.3.67). Catalysed by myotubularin: MTM1; phosphatidylinositol-3,4,5-trisphosphate 3-phosphatase and dual-specificity protein phosphatase PTEN: PTEN (128350000).
* 1-Phosphatidyl-D-myo-inositol => 1-Phosphatidyl-1D-myo-inositol 3-phosphate. ATP + 1-Phosphatidyl-D-myo-inositol <=> ADP + 1-Phosphatidyl-1D-myo-inositol 3-phosphate (R03362, EC 2.7.1.137, 2.7.1.154). Catalysed by phosphatidylinositol 3-kinase: PIK3C3 (128347410); phosphatidylinositol-4-phosphate 3-kinase: PIK3C2B, PIK3C2A; phosphoinositide-3-kinase regulatory subunit alpha/beta/delta: PIK3R3, PIK3R1, PIK3R2.
* 1-Phosphatidyl-1D-myo-inositol 3-phosphate => 1-Phosphatidyl-1D-myo-inositol 3,5-bisphosphate. ATP + 1-Phosphatidyl-1D-myo-inositol 3-phosphate <=> ADP + 1-Phosphatidyl-1D-myo-inositol 3,5-bisphosphate (R05802, EC 2.7.1.150). Catalysed by 1-phosphatidylinositol-3-phosphate 5-kinase: PIKFYVE (128339236).
* 1-Phosphatidyl-1D-myo-inositol 3,5-bisphosphate => 1-Phosphatidyl-1D-myo-inositol 5-phosphate. 1-Phosphatidyl-1D-myo-inositol 3,5-bisphosphate + H2O <=> 1-Phosphatidyl-1D-myo-inositol 5-phosphate + Orthophosphate (R10928, EC 3.1.3.95). Catalysed by myotubularin: MTM1; myotubularin-related protein 1/2: MTMR1 (128335387), MTMR2 (128350925); myotubularin-related protein 3/4: MTMR4 (128336015), MTMR3 (128338101); myotubularin-related protein 6/7/8: MTMR7 (128325744), 128335444, MTMR6 (128348731); myotubularin-related protein 14: MTMR14 (128345653).
* 1-Phosphatidyl-1D-myo-inositol 5-phosphate => 1-Phosphatidyl-D-myo-inositol 4,5-bisphosphate. ATP + 1-Phosphatidyl-1D-myo-inositol 5-phosphate <=> ADP + 1-Phosphatidyl-D-myo-inositol 4,5-bisphosphate (R05803, EC 2.7.1.149). Catalysed by 1-phosphatidylinositol-5-phosphate 4-kinase: PIP4K2B (128329571), PIP4K2A (128331619), PIP4K2C (128346498).
* 1-Phosphatidyl-D-myo-inositol 4,5-bisphosphate => Phosphatidylinositol-3,4,5-trisphosphate. ATP + 1-Phosphatidyl-D-myo-inositol 4,5-bisphosphate <=> ADP + Phosphatidylinositol-3,4,5-trisphosphate (R04545, EC 2.7.1.153). Catalysed by phosphatidylinositol-4,5-bisphosphate 3-kinase catalytic subunit alpha/beta/delta: 128330757, PIK3CD (128338505), PIK3CB (128350811), PIK3CA (128351621); phosphoinositide-3-kinase regulatory subunit alpha/beta/delta: PIK3R3, PIK3R1, PIK3R2.
* Phosphatidylinositol-3,4,5-trisphosphate => 1-Phosphatidyl-D-myo-inositol 4,5-bisphosphate. Phosphatidylinositol-3,4,5-trisphosphate + H2O <=> 1-Phosphatidyl-D-myo-inositol 4,5-bisphosphate + Orthophosphate (R04513, EC 3.1.3.67). Catalysed by phosphatidylinositol-3,4,5-trisphosphate 3-phosphatase and dual-specificity protein phosphatase PTEN: PTEN.
* 1-Phosphatidyl-D-myo-inositol 4,5-bisphosphate => 1-Phosphatidyl-1D-myo-inositol 5-phosphate. 1-Phosphatidyl-D-myo-inositol 4,5-bisphosphate + H2O <=> 1-Phosphatidyl-1D-myo-inositol 5-phosphate + Orthophosphate (R08981, EC 3.1.3.78). Catalysed by phosphatidylinositol-4,5-bisphosphate 4-phosphatase: PIP4P2 (128323362), PIP4P1 (128331662).
* Phosphatidylinositol-3,4,5-trisphosphate => 1-Phosphatidyl-1D-myo-inositol 3,4-bisphosphate. Phosphatidylinositol-3,4,5-trisphosphate + H2O <=> 1-Phosphatidyl-1D-myo-inositol 3,4-bisphosphate + Orthophosphate (R09827, EC 3.1.3.36, 3.1.3.86). Catalysed by inositol polyphosphate 5-phosphatase INPP5B/F: INPP5B, OCRL; phosphatidylinositol-3,4,5-trisphosphate 5-phosphatase 1: INPP5D (128351609); phosphatidylinositol-3,4,5-trisphosphate 5-phosphatase 2: INPPL1 (128351109); inositol polyphosphate 5-phosphatase INPP5E: INPP5E; synaptojanin: SYNJ2, SYNJ1.
* 1-Phosphatidyl-1D-myo-inositol 3,4-bisphosphate => 1-Phosphatidyl-1D-myo-inositol 4-phosphate. 1-Phosphatidyl-1D-myo-inositol 3,4-bisphosphate + H2O <=> 1-Phosphatidyl-1D-myo-inositol 4-phosphate + Orthophosphate (R06875, EC 3.1.3.64). Catalysed by myotubularin: MTM1.
* 1-Phosphatidyl-1D-myo-inositol 4-phosphate => 1,2-Diacyl-sn-glycerol + 1D-myo-Inositol 1,4-bisphosphate. 1-Phosphatidyl-1D-myo-inositol 4-phosphate + H2O <=> 1D-myo-Inositol 1,4-bisphosphate + 1,2-Diacyl-sn-glycerol (R10952, EC 3.1.4.11). Catalysed by phosphatidylinositol phospholipase C, gamma-1: 128324958, PLCG1; phosphatidylinositol phospholipase C, delta: PLCD3, PLCD1, PLCD4; phosphatidylinositol phospholipase C, beta: PLCB3, PLCB2, PLCB4, PLCB1; phosphatidylinositol phospholipase C, gamma-2: PLCG2; phosphatidylinositol phospholipase C, epsilon: PLCE1; phosphatidylinositol phospholipase C, zeta: 128328017, 128328328.
* 1-Phosphatidyl-1D-myo-inositol 4-phosphate => 1-Phosphatidyl-D-myo-inositol. 1-Phosphatidyl-1D-myo-inositol 4-phosphate + H2O <=> 1-Phosphatidyl-D-myo-inositol + Orthophosphate (R11680, EC 3.1.3.-). Catalysed by phosphatidylinositol 4-phosphatase: SACM1L (128329974); phosphatidylinositol 4-phosphatase: INPP5F (128350824).
* 1-Phosphatidyl-D-myo-inositol => 1-Phosphatidyl-1D-myo-inositol 5-phosphate. ATP + 1-Phosphatidyl-D-myo-inositol <=> ADP + 1-Phosphatidyl-1D-myo-inositol 5-phosphate (R10951, EC 2.7.1.150). Catalysed by 1-phosphatidylinositol-3-phosphate 5-kinase: PIKFYVE.

[Other genes on the map]
* CALM3 (128333013): calmodulin-3 [K02183]
* CALML4 (128335101): calmodulin-like protein 4 [K02183]
* 128337100: calmodulin-1 [K02183]
* CALML6 (128338604): calmodulin-like protein 6 [K02183]
* CALM1 (128344257): calmodulin-1 [K02183]
* CALM2 (128352405): calmodulin-2 isoform X1 [K02183]
* PRKCA (128345840): protein kinase C alpha type isoform X1 [K02677; EC 2.7.11.13]
* ITPR1 (128345171): inositol 1,4,5-trisphosphate receptor type 1 isoform X1 [K04958]
* ITPR2 (128326332): inositol 1,4,5-trisphosphate receptor type 2 isoform X1 [K04959]
* ITPR3 (128323350): inositol 1,4,5-trisphosphate receptor type 3 isoform X1 [K04960]
* BPNT2 (128324558): Golgi-resident adenosine 3',5'-bisphosphate 3'-phosphatase [K15759; EC 3.1.3.7]
* PRKCB (128336440): protein kinase C beta type isoform X1 [K19662; EC 2.7.11.13]
* PRKCG (128329341): protein kinase C gamma type isoform X1 [K19663; EC 2.7.11.13]

The pathway described above: Phosphatidylinositol signaling system - Hemicordylus capensis (graceful crag lizard)
KEGG pathway hcg04070
Class: Environmental Information Processing > Signal transduction
